Pathway: Cell cycle - Caulobacter - Oricola thermophila
KEGG pathway orm04112
Organism: Oricola thermophila (Prokaryotes > Bacteria > Alphaproteobacteria > Oricola)
Derived from the reference map by orthology, which does not show that the pathway is active here.
Class: Cellular Processes > Cell growth and death

[Interactions and regulation (reference wiring, genes placed by orthology)]
- Key: -> activation, -| inhibition, => induced expression, =| repressed expression, --- binding, -+- dissociation, ..> indirect effect, -/- lost interaction, ... state change.
- HTY61_03710 [pleC]/HTY61_09190 [pleC] -> HTY61_05640 [pleD] (phosphorylation)
- HTY61_03710 [pleC]/HTY61_09190 [pleC] -| HTY61_05635 [divK] (dephosphorylation)
- HTY61_03710 [pleC]/HTY61_09190 [pleC] --- HTY61_09505 [divJ]
- HTY61_05635 [divK] -| HTY61_03975 [cckA]
- HTY61_03975 [cckA] -> HTY61_00555 [chpT] (phosphorylation)
- HTY61_00555 [chpT] -> HTY61_00545 [ctrA] (phosphorylation)
- HTY61_00555 [chpT] -| HTY61_18825 [cpdR] (phosphorylation)
- HTY61_00545 [ctrA] => HTY61_05635 [divK]; HTY61_01365 [ftsQ]; ftsZ; ftsA; ftsW; murG; HTY61_10575 [ccrM]; HTY61_13905 [flp]/HTY61_14135 [flp]/HTY61_18030 [flp]; HTY61_05640 [pleD]
- HTY61_09505 [divJ] -> HTY61_05635 [divK]; HTY61_05640 [pleD] (phosphorylation)
- dnaA => HTY61_08200 [dnaB]
- lon -| HTY61_10575 [ccrM]
- the complex of HTY61_05240 [clpP] + clpX -| HTY61_00545 [ctrA]
- the complex of HTY61_05240 [clpP] + clpX -| HTY61_18825 [cpdR]

[Genes]
- lon (HTY61_05250): endopeptidase La [K01338; EC 3.4.21.53]
- HTY61_05240: ATP-dependent Clp protease proteolytic subunit [K01358; EC 3.4.21.92]
- dnaA (HTY61_14180): chromosomal replication initiator protein DnaA [K02313]
- HTY61_08200: replicative DNA helicase [K02314; EC 5.6.2.3]
- HTY61_05640: PleD family two-component system response regulator [K02488; EC 2.7.7.65]
- murG (HTY61_01335): undecaprenyldiphospho-muramoylpentapeptide beta-N-acetylglucosaminyltransferase [K02563; EC 2.4.1.227]
- HTY61_13905: Flp family type IVb pilin [K02651]
- HTY61_14135: Flp family type IVb pilin [K02651]
- HTY61_18030: Flp family type IVb pilin [K02651]
- ftsZ (HTY61_01375): cell division protein FtsZ [K03531]
- clpX (HTY61_05245): ATP-dependent Clp protease ATP-binding subunit ClpX [K03544]
- ftsW (HTY61_01330): putative lipid II flippase FtsW [K03588; EC 2.4.99.28]
- HTY61_01365: cell division protein FtsQ/DivIB [K03589]
- ftsA (HTY61_01370): cell division protein FtsA [K03590]
- HTY61_03710: HAMP domain-containing histidine kinase [K07716; EC 2.7.13.3]
- HTY61_09190: PAS domain S-box protein [K07716; EC 2.7.13.3]
- HTY61_09505: HAMP domain-containing histidine kinase [K11357; EC 2.7.13.3]
- HTY61_05635: response regulator [K11443]
- rseP (HTY61_06360): RIP metalloprotease RseP [K11749; EC 3.4.24.-]
- HTY61_10575: site-specific DNA-methyltransferase [K13581; EC 2.1.1.72]
- HTY61_00545: response regulator transcription factor [K13584]
- HTY61_03975: response regulator [K13587; EC 2.7.13.3]
- HTY61_00555: histidine phosphotransferase [K13588]
- HTY61_18825: response regulator [K13589]
